Chromatin organisation > post-translational histone modification > histone acetylation
Ananas comosus, MapMan bin assignment (PLAZA 5.0)

Identifier: 12.3.1
Parent bin: Chromatin organisation > post-translational histone modification
Child terms with annotated genes: Chromatin organisation > post-translational histone modification > histone acetylation > NuA4 histone acetyltransferase complex (19); Chromatin organisation > post-translational histone modification > histone acetylation > histone acetyltransferase (HAC/HPCAT) (4)

Chromatin organisation > post-translational histone modification > histone acetylation > NuA4 histone acetyltransferase complex (19):
Aco005752, Aco009716, Aco011807, Aco014621, Aco014711, Aco015484, Aco017093, Aco021947, Aco022002, Aco024879, Aco026359, Aco029545, LOC109709825, LOC109714422, LOC109714744, LOC109718650, LOC109718770, LOC109723843, LOC109728793

Chromatin organisation > post-translational histone modification > histone acetylation > histone acetyltransferase (HAC/HPCAT) (4):
Aco012249, Aco017617, Aco024677, Aco026205
